Organism: Georgenia soli. Proteins placed by automatic annotation (unreviewed entries).

Sub-pathway: NH(3) and pyruvate from L-alanine
Step 1 of 1: alanine dehydrogenase (EC 1.4.1.1). Genes: ATJ97_2724 (A0A2A9EN23)
  L-alanine + NAD(+) + H2O = pyruvate + NH4(+) + NADH + H(+) [RHEA:18405]

Pathway: L-alanine degradation via dehydrogenase pathway (amino-acid degradation) in Georgenia soli.
